Alanine and aspartate metabolism in Lelliottia amnigena
Subsystem of Lelliottia_amnigena_S47_bc47_testmultiplegenomes (TheMEMOLab/SalmonMicrobialGenomeAtlas_SMGA), a genome-scale metabolic model of Lelliottia amnigena. It holds 9 reactions and 28 genes.

reaction | equation | compartment | EC | gene rule | PMID
ALAR: Alanine Racemase | L-alanine <=> D-alanine | cytosol | 5.1.1.1 | Lelliottia_amnigena_S47_bc47__testmultiplegenomes.RAST.CDS.929 or Lelliottia_amnigena_S47_bc47__testmultiplegenomes.RAST.CDS.928 or Lelliottia_amnigena_S47_bc47__testmultiplegenomes.RAST.CDS.3556 or Lelliottia_amnigena_S47_bc47__testmultiplegenomes.RAST.CDS.3557 | -
ALAALA: D-alanine--D-alanine ligase (EC 6.3.2.4) | 2 D-alanine + ATP => ADP + D-Alanyl-D-alanine + H+ + phosphate | cytosol | - | Lelliottia_amnigena_S47_bc47__testmultiplegenomes.RAST.CDS.3107 or Lelliottia_amnigena_S47_bc47__testmultiplegenomes.RAST.CDS.2909 or Lelliottia_amnigena_S47_bc47__testmultiplegenomes.RAST.CDS.2908 | -
ARGSL: Argininosuccinate Lyase | N(omega)-(L-Arginino)succinate <=> L-arginine + Fumarate | cytosol | 4.3.2.1 | Lelliottia_amnigena_S47_bc47__testmultiplegenomes.RAST.CDS.4050 or Lelliottia_amnigena_S47_bc47__testmultiplegenomes.RAST.CDS.4051 | -
ARGSS: Argininosuccinate Synthase | L-aspartate + ATP + L-citrulline => AMP + N(omega)-(L-Arginino)succinate + H+ + Diphosphate | cytosol | 6.3.4.5 | Lelliottia_amnigena_S47_bc47__testmultiplegenomes.RAST.CDS.4542 | -
ASNS1: Asparagine Synthase (Glutamine-Hydrolysing) | L-aspartate + ATP + L-glutamine + H2O => AMP + L-asparagine + L-glutamate + H+ + Diphosphate | cytosol | 6.3.5.4 | Lelliottia_amnigena_S47_bc47__testmultiplegenomes.RAST.CDS.2534 | -
r0127: L-Asparagine Amidohydrolase / Cyanoamino Acid Metabolism / Nitrogen Metabolism Ec:3.5.1.1 Ec:3.5.1.38 | L-asparagine + H2O => L-aspartate + Ammonium | cytosol | - | Lelliottia_amnigena_S47_bc47__testmultiplegenomes.RAST.CDS.1978 | -
ASNS2: asparagine synthetase | L-aspartate + ATP + Ammonium => AMP + L-asparagine + H+ + Diphosphate | cytosol | 6.3.1.1, 6.3.5.4 | Lelliottia_amnigena_S47_bc47__testmultiplegenomes.RAST.CDS.3924 | -
ASPT: L-aspartase | L-aspartate => Fumarate + Ammonium | cytosol | 4.3.1.1 | Lelliottia_amnigena_S47_bc47__testmultiplegenomes.RAST.CDS.3478 | -
ASPTA: Aspartate Transaminase | 2-Oxoglutarate + L-aspartate <=> L-glutamate + Oxaloacetate | cytosol | 2.6.1.1 | Lelliottia_amnigena_S47_bc47__testmultiplegenomes.RAST.CDS.5110 or (Lelliottia_amnigena_S47_bc47__testmultiplegenomes.RAST.CDS.3554 or Lelliottia_amnigena_S47_bc47__testmultiplegenomes.RAST.CDS.3555) or (Lelliottia_amnigena_S47_bc47__testmultiplegenomes.RAST.CDS.2790 or Lelliottia_amnigena_S47_bc47__testmultiplegenomes.RAST.CDS.1512 or Lelliottia_amnigena_S47_bc47__testmultiplegenomes.RAST.CDS.1514 or Lelliottia_amnigena_S47_bc47__testmultiplegenomes.RAST.CDS.2644 or Lelliottia_amnigena_S47_bc47__testmultiplegenomes.RAST.CDS.2792 or Lelliottia_amnigena_S47_bc47__testmultiplegenomes.RAST.CDS.2645 or Lelliottia_amnigena_S47_bc47__testmultiplegenomes.RAST.CDS.1513 or Lelliottia_amnigena_S47_bc47__testmultiplegenomes.RAST.CDS.2260 or Lelliottia_amnigena_S47_bc47__testmultiplegenomes.RAST.CDS.3268 or Lelliottia_amnigena_S47_bc47__testmultiplegenomes.RAST.CDS.2806 or Lelliottia_amnigena_S47_bc47__testmultiplegenomes.RAST.CDS.2791) | -

Genes: Lelliottia_amnigena_S47_bc47__testmultiplegenomes.RAST.CDS.3107, Lelliottia_amnigena_S47_bc47__testmultiplegenomes.RAST.CDS.2909, Lelliottia_amnigena_S47_bc47__testmultiplegenomes.RAST.CDS.2908, Lelliottia_amnigena_S47_bc47__testmultiplegenomes.RAST.CDS.929, Lelliottia_amnigena_S47_bc47__testmultiplegenomes.RAST.CDS.928, Lelliottia_amnigena_S47_bc47__testmultiplegenomes.RAST.CDS.3556, Lelliottia_amnigena_S47_bc47__testmultiplegenomes.RAST.CDS.3557, Lelliottia_amnigena_S47_bc47__testmultiplegenomes.RAST.CDS.4050, Lelliottia_amnigena_S47_bc47__testmultiplegenomes.RAST.CDS.4051, Lelliottia_amnigena_S47_bc47__testmultiplegenomes.RAST.CDS.4542, Lelliottia_amnigena_S47_bc47__testmultiplegenomes.RAST.CDS.2534, Lelliottia_amnigena_S47_bc47__testmultiplegenomes.RAST.CDS.3924, Lelliottia_amnigena_S47_bc47__testmultiplegenomes.RAST.CDS.3478, Lelliottia_amnigena_S47_bc47__testmultiplegenomes.RAST.CDS.5110, Lelliottia_amnigena_S47_bc47__testmultiplegenomes.RAST.CDS.3554, Lelliottia_amnigena_S47_bc47__testmultiplegenomes.RAST.CDS.3555, Lelliottia_amnigena_S47_bc47__testmultiplegenomes.RAST.CDS.2790, Lelliottia_amnigena_S47_bc47__testmultiplegenomes.RAST.CDS.1512, Lelliottia_amnigena_S47_bc47__testmultiplegenomes.RAST.CDS.1514, Lelliottia_amnigena_S47_bc47__testmultiplegenomes.RAST.CDS.2644, Lelliottia_amnigena_S47_bc47__testmultiplegenomes.RAST.CDS.2792, Lelliottia_amnigena_S47_bc47__testmultiplegenomes.RAST.CDS.2645, Lelliottia_amnigena_S47_bc47__testmultiplegenomes.RAST.CDS.1513, Lelliottia_amnigena_S47_bc47__testmultiplegenomes.RAST.CDS.2260, Lelliottia_amnigena_S47_bc47__testmultiplegenomes.RAST.CDS.3268, Lelliottia_amnigena_S47_bc47__testmultiplegenomes.RAST.CDS.2806, Lelliottia_amnigena_S47_bc47__testmultiplegenomes.RAST.CDS.2791, Lelliottia_amnigena_S47_bc47__testmultiplegenomes.RAST.CDS.1978